2697499.4 (emmamglass/ProbioticsAndWomensHealth): Histidine metabolism
Organism: Dietzia massiliensis
12 reactions and 17 genes.
The model file names no subsystems; reactions are grouped by the subsystem or pathway that their identifiers have in BiGG, VMH, KEGG or MetaCyc, so a group may be only a fragment of its pathway.
Identifiers like dlu:A6035_07760 are KEGG genes, often of other species, which seem to stand in for this genome's matching genes.

reaction | equation | compartment | EC | gene rule | PMID
rxn19213_c: Phosphoribosyladenosine Triphosphate:Pyrophosphate Phosphoribosyltransferase | PRPP + ATP -> Phosphoribosyl-ATP + PPi + H+ | cytosol | 2.4.2.17 | dlu:A6035_07760 | -
rxn19898_c: Phosphoribosyl-Atp Pyrophosphatase | H2O + Phosphoribosyl-ATP -> Phosphoribosyl-AMP + PPi + 2 H+ | cytosol | 3.6.1.31 | dlu:A6035_07765 | -
rxn30697_c: 1-(5-phospho-D-ribosyl)-AMP 1,6-hydrolase | H2O + Phosphoribosyl-AMP <-> phosphoribosylformiminoaicar-phosphate | cytosol | 3.5.4.19 | dlu:A6035_06865 | -
rxn20608_c: 1-(5-Phosphoribosyl)-5-[(5-Phosphoribosylamino)Methylideneamino]Imidazole-4-Carboxamide Ketol-Isomerase | phosphoribosylformiminoaicar-phosphate <-> phosphoribulosylformimino-AICAR-phosphate | cytosol | 5.3.1.16 | bya:BANAU_3391 | -
rxn19830_c: GLUTAMIDOTRANS-RXN | L-Glutamine + phosphoribulosylformimino-AICAR-phosphate -> D-erythro-imidazol-glycerol-phosphate + L-Glutamate + H+ + AICAR | cytosol | 2.4.2.-, 4.1.3.-, 4.3.2.10 | dlu:A6035_06840 or dit:C3V38_12595 | -
rxn38148_c: 5-Amino-2-oxopentanoate:2-oxoglutarate aminotransferase | imidazole acetol-phosphate + L-Glutamate <-> L-histidinol-phosphate + 2-Oxoglutarate | cytosol | 2.6.1.9 | dit:C3V38_11805 or dit:C3V38_07850 or dlu:A6035_06825 | -
rxn30708_c: D-erythro-1-(Imidazol-4-yl)glycerol 3-phosphate hydro-lyase | D-erythro-imidazol-glycerol-phosphate -> H2O + imidazole acetol-phosphate | cytosol | 4.2.1.19 | dit:C3V38_12565 | -
rxn32516_c: Imidazole acetaldehyde:NAD+ oxidoreductase | Imidazole acetaldehyde + H2O + NAD <-> 4-Imidazoleacetate + NADH + 2 H+ | cytosol | 1.2.1.3 | dit:C3V38_04240 or sld:T261_0279 or lkm:EFP84_06865 | -
rxn02085_c: 4,5-Dihydro-4-oxo-5-imidazolepropanoate hydro-lyase | 4-Imidazolone-5-propanoate <-> Urocanate + H2O | cytosol | 4.2.1.49 | rsa:RSal33209_1322 | -
rxn19896_c: Histidinol dehydrogenase | L-Histidinol + NAD <-> NADH + H+ + L-Histidinal | cytosol | 1.1.1.23 | dit:C3V38_12555 | -
rxn19892_c: Histidinal dehydrogenase | L-Histidinal + H2O + NAD <-> NADH + 2 H+ + L-Histidine | cytosol | 1.1.1.23 | dit:C3V38_12555 | -
rxn14097_c: S-adenosyl-L-methionine:L-histidine Nalpha-methyltransferase | L-Histidine + 3 S-Adenosyl-L-methionine <-> Hercynine + 3 S-Adenosyl-homocysteine + 3 H+ | cytosol | 2.1.1.44 | scl:sce7073 or dlu:A6035_14115 | -